Organism: Homo sapiens

Components:
- CCP110 (Centriolar coiled-coil protein of 110 kDa, UniProt O43303)
- OFD1 (Centriole and centriolar satellite protein OFD1, UniProt O75665)
- PCNT (Pericentrin, UniProt O95613)
- CEP43 (Centrosomal protein 43, UniProt O95684)
- CSPP1 (Centrosome and spindle pole-associated protein 1, UniProt Q1MSJ5)
- KIAA0753 (Protein moonraker, UniProt Q2KHM9)
- CCDC14 (Coiled-coil domain-containing protein 14, UniProt Q49A88)
- C2CD3 (C2 domain-containing protein 3, UniProt Q4AC94)
- CEP78 (Centrosomal protein of 78 kDa, UniProt Q5JTW2)
- CCDC18 (Coiled-coil domain-containing protein 18, UniProt Q5T9S5)
- CEP350 (Centrosome-associated protein 350, UniProt Q5VT06)
- TTLL5 (Tubulin polyglutamylase TTLL5, UniProt Q6EMB2)
- MCM10 (Protein MCM10 homolog, UniProt Q7L590)
- SPICE1 (Spindle and centriole-associated protein 1, UniProt Q8N0Z3)
- PIBF1 (Progesterone-induced-blocking factor 1, UniProt Q8WXW3)
- TBC1D31 (TBC1 domain family member 31, UniProt Q96DN5)
- CEP95 (Centrosomal protein of 95 kDa, UniProt Q96GE4)
- CCDC138 (Coiled-coil domain-containing protein 138, UniProt Q96M89)
- CEP20 (Centrosomal protein 20, UniProt Q96NB1)
- CCDC77 (Coiled-coil domain-containing protein 77, UniProt Q9BR77)
- CEP72 (Centrosomal protein of 72 kDa, UniProt Q9P209)
- WRAP73 (WD repeat-containing protein WRAP73, UniProt Q9P2S5)
- CEP131 (Centrosomal protein of 131 kDa, UniProt Q9UPN4)
- SSX2IP (Afadin- and alpha-actinin-binding protein, UniProt Q9Y2D8)
- CCDC61 (Centrosomal protein CCDC61, UniProt Q9Y6R9)

hu.MAP: huMAP3_07800.1
Evidence: machine learning method evidence used in automatic assertion (ECO:0008004)

Complex: Predicted complex C2CD3-CCDC138-CCDC14-CCDC18 and others
Complex Portal accession: CPX-16773